FAD biosynthesis in Pontimicrobium aquaticum

Class: Cofactor biosynthesis. Proteins placed by automatic annotation (unreviewed entries).

Sub-pathway: FAD from FMN
Step 1 of 1: FAD synthase (EC 2.7.7.2); riboflavin kinase (EC 2.7.1.26). Genes: E5167_00395 (A0A4U0F056)
  FMN + ATP + H(+) = FAD + diphosphate [RHEA:17237]
  riboflavin + ATP = FMN + ADP + H(+) [RHEA:14357]
